# Cytoskeleton organisation > microtubular network

Organism: Lotus japonicus
Source: MapMan bin assignment (PLAZA 5.0)

Cytoskeleton organisation > microtubular network > alpha-beta-Tubulin heterodimer (13):
Lj1g0005876, Lj1g0006460, Lj1g0026945, Lj2g0017457, Lj3g0003185, Lj4g0000212, Lj4g0001302, Lj4g0001446, Lj4g0005854, Lj5g0007545, Lj5g0021114, Lj5g0027146, Lj6g0005712

Cytoskeleton organisation > microtubular network > microtubule Tubulin heterodimer formation (24):
- Lj1g0019806
- Lj4g0019310
- Lj1g0021809
- Lj6g0008930
- Lj1g0024119
- Lj3g0001477
- Lj1g0019639
- Lj6g0021862
- Lj1g0009175
- Lj4g0016087
- Lj1g0004051
- Lj5g0014275
- Lj2g0004786
- LjContig00049g0003003
- Lj5g0001867
- Lj5g0006803
- Lj1g0011831
- Lj6g0002398
- Lj6g0025691
- Lj2g0006828
- Lj4g0007934
- Lj1g0022443
- Lj2g0006494
- LjContig00141g0022758

Cytoskeleton organisation > microtubular network > Kinesin microtubule-based motor protein activities (64):
Lj4g0027101 Lj2g0025271 Lj5g0001196 Lj4g0001646 Lj1g0007620 Lj4g0003055 Lj4g0024891 LjContig00272g0002350 Lj1g0001479 Lj6g0004106 Lj6g0021006 Lj2g0018682 Lj1g0025747 Lj3g0002870 Lj4g0019708 Lj3g0019992 Lj3g0011348 Lj6g0018015 Lj5g0004487 Lj1g0022354 Lj3g0003454 Lj5g0028077 Lj5g0000299 Lj1g0019134 Lj1g0024061
Lj1g0023355 Lj4g0020235 Lj5g0021671 Lj3g0021793 Lj4g0002174 Lj2g0001163 Lj1g0016759 Lj3g0018650 Lj5g0018025 Lj3g0020976 Lj1g0006393 Lj6g0023738 Lj6g0024743 Lj4g0020986 Lj5g0000033 Lj1g0007854 Lj5g0010376 Lj4g0008815 LjContig00408g0023522 Lj2g0007574 Lj2g0001012 Lj1g0002894 Lj6g0012982 Lj1g0010273 Lj6g0000863
Lj2g0024066 Lj1g0007334 Lj4g0009019 Lj3g0022075 Lj1g0010711 Lj1g0025753 Lj1g0021590 Lj2g0024658 Lj2g0021843 Lj4g0000360 Lj5g0005745 LjContig00081g0013445 Lj4g0015171 Lj1g0000591

Cytoskeleton organisation > microtubular network > microtubule dynamics (35):
Lj1g0003368, Lj1g0005050, Lj1g0018918, Lj1g0021413, Lj1g0022055, Lj1g0023124, Lj1g0024887, Lj1g0025180, Lj1g0026067, Lj1g0026823, Lj2g0003657, Lj2g0008797, Lj2g0017922, Lj2g0021682, Lj2g0027667, Lj3g0012404, Lj3g0012881, Lj3g0014114, Lj3g0016584, Lj3g0019803, Lj4g0012403, Lj4g0018297, Lj4g0021514, Lj4g0026432, Lj5g0005651,
Lj5g0007725, Lj5g0012648, Lj5g0015391, Lj5g0016838, Lj5g0025175, Lj6g0001850, Lj6g0010625, Lj6g0022720, LjContig00312_ERROPOS870357g0001511, LjContig00408g0024042

Identifier: 20.1
Parent bin: Cytoskeleton organisation
Child terms with annotated genes: Cytoskeleton organisation > microtubular network > alpha-beta-Tubulin heterodimer (13); Cytoskeleton organisation > microtubular network > microtubule Tubulin heterodimer formation (24); Cytoskeleton organisation > microtubular network > Kinesin microtubule-based motor protein activities (64); Cytoskeleton organisation > microtubular network > microtubule dynamics (35)
